Metabolic network rhea_PSEAE of Pseudomonas aeruginosa (strain ATCC 15692 / DSM 22644 / CIP 104116 / JCM 14847 / LMG 12228 / 1C / PRS 101 / PAO1): one group of reactions.

- RNA 3'-terminal-phosphate cyclase (ATP): a 3'-end 3'-phospho-ribonucleotide-RNA + ATP <=> a 3'-end 2',3'-cyclophospho-ribonucleotide-RNA + diphosphate + AMP [generic compartment 1]. Genes: rtcA

Group: Ligases: forming phosphoric ester bonds (EC 6.5)
